# ID1
Organism: Homo sapiens
Modification: phosphorylation
Evidence: text mining, prediction, high-throughput screens or automatic expansion of pathway diagrams; not curated as such by hand; the effect may be indirect
Protein name: DNA-binding protein inhibitor ID-1

Proteins and sites reported downstream:
BNIP3: Ser158 [REACH; PMID 33430126]
CDK1: Thr14 [REACH; PMID 27390173]
HIF1A: Ser653 [REACH; PMID 33430126]
KDM5C: Ser301 [Sparser; PMID 33430126]
STAT3: Tyr705 [REACH; PMID 32080166]